Anaplerotic Reactions in Flexibacter flexilis DSM 6793
Subsystem of EMBL GEMs Flexibacter flexilis DSM 6793, a genome-scale metabolic model of Flexibacter flexilis DSM 6793. It holds 7 reactions and 10 genes.
The model file names no subsystems; reactions are grouped by the subsystem or pathway that their identifiers have in BiGG, VMH, KEGG or MetaCyc, so a group may be only a fragment of its pathway.

1. Isocitrate lyase, EC 4.1.3.1
   Isocitrate => Glyoxylate + Succinate  (cytosol)
   Genes: WP_091509378.1

2. Malate synthase, EC 2.3.3.9
   Acetyl-CoA + Glyoxylate + H2O => CoA + H+ + L-Malate  (cytosol)
   Genes: WP_091509374.1

3. Malic enzyme (NADP), EC 1.1.1.40
   L-Malate + NADP+ => CO2 + NADPH + Pyruvate  (cytosol)
   Genes: WP_091516133.1

4. Inorganic diphosphatase, EC 3.6.1.1
   H2O + Diphosphate => H+ + 2 Phosphate  (cytosol)
   Genes: WP_091507318.1 or WP_091513501.1 or WP_091513581.1 or WP_091514534.1

5. Inorganic triphosphatase, EC 3.6.1.25
   H2O + Inorganic triphosphate => H+ + Phosphate + Diphosphate  (cytosol)
   Genes: WP_091507318.1 or WP_091513581.1

6. Phosphoenolpyruvate carboxylase, EC 4.1.1.31
   CO2 + H2O + Phosphoenolpyruvate => H+ + Oxaloacetate + Phosphate  (cytosol)
   Genes: WP_091510289.1

7. Phosphoenolpyruvate carboxykinase, EC 4.1.1.49
   ATP + Oxaloacetate => ADP + CO2 + Phosphoenolpyruvate  (cytosol)
   Genes: WP_091507598.1 or WP_091509382.1

Genes: WP_091509378.1, WP_091509374.1, WP_091516133.1, WP_091507318.1, WP_091513501.1, WP_091513581.1, WP_091514534.1, WP_091510289.1, WP_091507598.1, WP_091509382.1